Inositol phosphate metabolism in Mycobacterium intracellulare MOTT-64
Subsystem of Path2Models BMID000000140280, a genome-scale metabolic model of Mycobacterium intracellulare MOTT-64. It holds 7 reactions and 6 genes.
The model assigns no subsystems; reactions are grouped by the KEGG pathway of their KEGG reaction, so a group may be only a fragment of its pathway. Arrows are two-way because the pipeline did not curate directions.

1. D-glyceraldehyde-3-phosphate aldose-ketose-isomerase, EC 5.3.1.1
   glycerone phosphate <=> D-glyceraldehyde 3-phosphate  (intracellular)
   Genes: tpiA [OCQ_33000]
   KEGG R01015

2. 1D-myo-inositol-3-phosphate lyase (isomerizing), EC 5.5.1.4
   beta-D-glucose 6-phosphate(2-) <=> 1D-myo-inositol 3-phosphate(2-)  (intracellular)
   Genes: OCQ_RS00325 [OCQ_00620]
   KEGG R07324

3. 1D-myo-Inositol 3-phosphate phosphohydrolase, EC 3.1.3.25
   H2O + 1D-myo-inositol 3-phosphate(2-) <=> myo-inositol + phosphate  (intracellular)
   Genes: OCQ_RS15045 [OCQ_30910] or OCQ_RS17245 [OCQ_35450] or OCQ_RS21880 [OCQ_44870]
   KEGG R01187

4. 1D-myo-Inositol 4-phosphate phosphohydrolase, EC 3.1.3.25
   H2O + 1D-myo-inositol 4-phosphate(2-) <=> myo-inositol + phosphate  (intracellular)
   Genes: OCQ_RS15045 [OCQ_30910] or OCQ_RS17245 [OCQ_35450] or OCQ_RS21880 [OCQ_44870]
   KEGG R01186

5. 1D-myo-Inositol 1-phosphate phosphohydrolase, EC 3.1.3.25
   H2O + 1D-myo-inositol 1-phosphate(2-) <=> myo-inositol + phosphate  (intracellular)
   Genes: OCQ_RS15045 [OCQ_30910] or OCQ_RS17245 [OCQ_35450] or OCQ_RS21880 [OCQ_44870]
   KEGG R01185

6. 3-Oxopropanoate:NAD+ oxidoreductase (decarboxylating, CoA-acetylating), EC 1.2.1.-, 1.2.1.18, 1.2.1.27
   CoA + 3-oxopropanoate + NAD(+) <=> NADH(2-) + CO(2) + acetyl-CoA(4-)  (intracellular)
   Genes: OCQ_RS21545 [OCQ_44190]
   KEGG R00705

7. 3-Oxopropanoate:NADP+ oxidoreductase (decarboxylating, CoA-acetylating), EC 1.2.1.-, 1.2.1.18
   CO(2) + acetyl-CoA(4-) + NADPH <=> CoA + 3-oxopropanoate + NADP(+)  (intracellular)
   Genes: OCQ_RS21545 [OCQ_44190]
   KEGG R00706

Genes: tpiA, OCQ_RS21545, OCQ_RS15045, OCQ_RS17245, OCQ_RS21880, OCQ_RS00325